# Lipopolysaccharide biosynthesis - Crateriforma conspicua
KEGG pathway ccop00540
Organism: Crateriforma conspicua (Prokaryotes > Bacteria > Planctomycetota > Crateriforma)
Genes are placed on KEGG's reference pathway by orthology. The organism may not use every step.
Class: Metabolism > Glycan biosynthesis and metabolism

KDO2-lipid A biosynthesis, Raetz pathway, LpxL-LpxM type (module M00060, partly present)
1) UDP-N-acetyl-alpha-D-glucosamine => UDP-3-O-(3-hydroxytetradecanoyl)-N-acetylglucosamine. (3R)-3-Hydroxytetradecanoyl-[acyl-carrier protein] + UDP-N-acetyl-alpha-D-glucosamine <=> Acyl-carrier protein + UDP-3-O-(3-hydroxytetradecanoyl)-N-acetylglucosamine (R04567, EC 2.3.1.129). Catalysed by UDP-N-acetylglucosamine acyltransferase: lpxA (Mal65_22830).
2) UDP-3-O-(3-hydroxytetradecanoyl)-N-acetylglucosamine => UDP-3-O-(3-hydroxytetradecanoyl)-D-glucosamine. UDP-3-O-(3-hydroxytetradecanoyl)-N-acetylglucosamine + H2O <=> UDP-3-O-(3-hydroxytetradecanoyl)-D-glucosamine + Acetate (R04587, EC 3.5.1.108). Catalysed by UDP-3-O-[3-hydroxymyristoyl] N-acetylglucosamine deacetylase: lpxC (Mal65_22840).
3) UDP-3-O-(3-hydroxytetradecanoyl)-D-glucosamine => UDP-2,3-bis(3-hydroxytetradecanoyl)glucosamine. UDP-3-O-(3-hydroxytetradecanoyl)-D-glucosamine + (3R)-3-Hydroxytetradecanoyl-[acyl-carrier protein] <=> UDP-2,3-bis(3-hydroxytetradecanoyl)glucosamine + Acyl-carrier protein (R04550, EC 2.3.1.191). Catalysed by UDP-3-O-[3-hydroxymyristoyl] glucosamine N-acyltransferase: lpxD (Mal65_06450).
4) UDP-2,3-bis(3-hydroxytetradecanoyl)glucosamine => Lipid X. UDP-2,3-bis(3-hydroxytetradecanoyl)glucosamine + H2O <=> UMP + Lipid X (R04549, EC 3.6.1.54). Catalysed by UDP-2,3-diacylglucosamine hydrolase: Mal65_06460.
5) UDP-2,3-bis(3-hydroxytetradecanoyl)glucosamine + Lipid X => Lipid A disaccharide. UDP-2,3-bis(3-hydroxytetradecanoyl)glucosamine + Lipid X <=> UDP + Lipid A disaccharide (R04606, EC 2.4.1.182). Catalysed by lipid-A-disaccharide synthase: Mal65_05680.
6) Lipid A disaccharide => 2,3,2'3'-Tetrakis(3-hydroxytetradecanoyl)-D-glucosaminyl-1,6-beta-D-glucosamine 1,4'-bisphosphate. ATP + Lipid A disaccharide <=> ADP + 2,3,2'3'-Tetrakis(3-hydroxytetradecanoyl)-D-glucosaminyl-1,6-beta-D-glucosamine 1,4'-bisphosphate (R04657, EC 2.7.1.130). Catalysed by tetraacyldisaccharide 4'-kinase: lpxK (Mal65_50430).
7) 2,3,2'3'-Tetrakis(3-hydroxytetradecanoyl)-D-glucosaminyl-1,6-beta-D-glucosamine 1,4'-bisphosphate => 3-Deoxy-D-manno-octulosonyl-lipid IV(A). 2,3,2'3'-Tetrakis(3-hydroxytetradecanoyl)-D-glucosaminyl-1,6-beta-D-glucosamine 1,4'-bisphosphate + CMP-3-deoxy-D-manno-octulosonate <=> 3-Deoxy-D-manno-octulosonyl-lipid IV(A) + CMP (R04658, EC 2.4.99.12). Catalysed by 3-deoxy-D-manno-octulosonic-acid transferase: waaA (Mal65_06220).
8) 3-Deoxy-D-manno-octulosonyl-lipid IV(A) => KDO2-lipid IVA. 3-Deoxy-D-manno-octulosonyl-lipid IV(A) + CMP-3-deoxy-D-manno-octulosonate <=> KDO2-lipid IVA + CMP (R05074, EC 2.4.99.13). Catalysed by 3-deoxy-D-manno-octulosonic-acid transferase: waaA.
9) KDO2-lipid IVA => Lauroyl-KDO2-lipid IV(A). Dodecanoyl-[acyl-carrier protein] + KDO2-lipid IVA <=> Lauroyl-KDO2-lipid IV(A) + Acyl-carrier protein (R05146, EC 2.3.1.241). Catalysed by Kdo2-lipid IVA lauroyltransferase/acyltransferase: htrB (Mal65_44790).
10) Lauroyl-KDO2-lipid IV(A) => KDO2-lipid A. Reaction R05075. No gene is listed for this step.

Further reactions
* Octadecanoyl-[acyl-carrier protein] + H. pylori KDO2-lipid IVA <=> Stearoyl-KDO2-lipid IVA + Acyl-carrier protein (R12193, EC 2.3.1.-). Catalysed by Kdo2-lipid IVA lauroyltransferase/acyltransferase: htrB.
* 3-Deoxy-D-manno-octulosonyl-lipid IV(A) + CMP-3-deoxy-D-manno-octulosonate <=> Di[3-deoxy-D-manno-octulosonyl]-lipid IV(A) + CMP (R06285, EC 2.4.99.13). Catalysed by 3-deoxy-D-manno-octulosonic-acid transferase: waaA.
